One subsystem of EMBL GEMs Paludisphaera borealis PX4, a genome-scale metabolic model of Paludisphaera borealis PX4: 35 reactions and 21 genes.
The model file names no subsystems; reactions are grouped by the subsystem or pathway that their identifiers have in BiGG, VMH, KEGG or MetaCyc, so a group may be only a fragment of its pathway.

- Acetaldehyde [extracellular space] ⇌ Acetaldehyde [cytosol]. Acetaldehyde reversible transport, spontaneous (no gene).
- N-Acetylneuraminate [extracellular space] + H+ [extracellular space] → N-Acetylneuraminate [cytosol] + H+ [cytosol]. N-acetylneuraminate proton symport, encoded by WP_076343129.1.
- L-Arginine [extracellular space] + H+ [extracellular space] → L-Arginine [cytosol] + H+ [cytosol]. L arganine reversible transport via proton symport, encoded by WP_076350188.1.
- L-Arginine [extracellular space] ⇌ L-Arginine [cytosol]. ARGtiDF, encoded by WP_076350238.1.
- Benzoate [extracellular space] ⇌ Benzoate [cytosol]. Benzoate transport (diffusion), spontaneous (no gene).
- CO2 [extracellular space] ⇌ CO2 [cytosol]. CO2 transporter via diffusion, spontaneous (no gene).
- Deoxyadenosine [extracellular space] + H+ [extracellular space] → Deoxyadenosine [cytosol] + H+ [cytosol]. Deoxyadenosine transport in via proton symport, encoded by WP_083712711.1.
- Deoxycytidine [extracellular space] + H+ [extracellular space] → Deoxycytidine [cytosol] + H+ [cytosol]. Deoxycytidine transport in via proton symport, encoded by WP_076351299.1 or WP_083712711.1.
- Deoxyguanosine [extracellular space] + H+ [extracellular space] → Deoxyguanosine [cytosol] + H+ [cytosol]. Deoxyguanosine transport in via proton symport, encoded by WP_083712711.1.
- Deoxyinosine [extracellular space] + H+ [extracellular space] → Deoxyinosine [cytosol] + H+ [cytosol]. Deoxyinosine transport in via proton symport, encoded by WP_083712711.1.
- H+ [extracellular space] + D-Lactate [extracellular space] ⇌ H+ [cytosol] + D-Lactate [cytosol]. D lactate transport via proton symport, encoded by WP_076348296.1.
- ATP [cytosol] + H2O [cytosol] + Deoxyribose [extracellular space] → ADP [cytosol] + H+ [cytosol] + Phosphate [cytosol] + Deoxyribose [cytosol]. Deoxyribose transport via ABC system, encoded by WP_076348147.1 and WP_076349524.1 and WP_076349529.1 and WP_076350448.1.
- Deoxyuridine [extracellular space] + H+ [extracellular space] → Deoxyuridine [cytosol] + H+ [cytosol]. Deoxyuridine transport in via proton symport, encoded by WP_083712711.1.
- L-Fucose [extracellular space] + H+ [extracellular space] ⇌ L-Fucose [cytosol] + H+ [cytosol]. L-fucose transport via proton symport, no gene assigned.
- D-Glyceraldehyde [extracellular space] ⇌ D-Glyceraldehyde [cytosol]. Glyceraldehyde facilitated diffusion, encoded by WP_083712704.1.
- Glycolate [extracellular space] + H+ [extracellular space] ⇌ Glycolate [cytosol] + H+ [cytosol]. Glycolate transport via proton symport, reversible, encoded by WP_076348296.1.
- Glycerol [cytosol] ⇌ Glycerol [extracellular space]. Glycerol transport via channel, encoded by WP_083712704.1.
- Guanosine [extracellular space] + H+ [extracellular space] → Guanosine [cytosol] + H+ [cytosol]. Guanosine transport in via proton symport, encoded by WP_083712711.1.
- H2O [extracellular space] ⇌ H2O [cytosol]. H2O transport via diffusion, encoded by WP_076350292.1 (can also be spontaneous).
- Hydrogen sulfide [extracellular space] ⇌ Hydrogen sulfide [cytosol]. H2St, spontaneous (no gene).
- H+ [extracellular space] + Lactose [extracellular space] ⇌ H+ [cytosol] + Lactose [cytosol]. Lactose transport via proton symport, no gene assigned.
- H+ [extracellular space] + L-Lactate [extracellular space] ⇌ H+ [cytosol] + L-Lactate [cytosol]. L lactate reversible transport via proton symport, encoded by WP_076348296.1 or WP_083712716.1.
- L-Lysine [extracellular space] ⇌ L-Lysine [cytosol]. LYStiDF, encoded by WP_076350238.1.
- Ammonium [extracellular space] ⇌ Ammonium [cytosol]. Ammonia reversible transport, encoded by WP_076351324.1 (can also be spontaneous).
- O2 [extracellular space] ⇌ O2 [cytosol]. O2 transport  diffusion, spontaneous (no gene).
- H+ [extracellular space] + Phosphate [extracellular space] ⇌ H+ [cytosol] + Phosphate [cytosol]. Phosphate reversible transport via symport, encoded by WP_076347621.1.
- H+ [extracellular space] + L-Proline [extracellular space] ⇌ H+ [cytosol] + L-Proline [cytosol]. L proline reversible transport via proton symport, encoded by WP_076348079.1 or WP_083713237.1.
- H+ [extracellular space] + Pyruvate [extracellular space] ⇌ H+ [cytosol] + Pyruvate [cytosol]. Pyruvate transport in via proton symport, encoded by WP_083712716.1.
- Spermidine [cytosol] + H+ [extracellular space] → H+ [cytosol] + Spermidine [extracellular space]. Spermidine transport out via proton antiport, encoded by WP_076344321.1.
- H+ [extracellular space] + Succinate [extracellular space] ⇌ H+ [cytosol] + Succinate [cytosol]. Succinate transport via proton symport, encoded by WP_076350501.1.
- Urea [extracellular space] ⇌ Urea [cytosol]. Urea transport via facilitate diffusion, encoded by WP_083712704.1.
- H+ [extracellular space] + Uridine [extracellular space] → H+ [cytosol] + Uridine [cytosol]. Uridine transport in via proton symport, encoded by WP_076343355.1 or WP_076351299.1 or WP_083712711.1.
- H+ [extracellular space] + Xanthosine [extracellular space] ⇌ H+ [cytosol] + Xanthosine [cytosol]. Xanthosine transport in via proton symport, encoded by WP_076343355.1.
- Ornithine [extracellular space] ⇌ Ornithine [cytosol]. Ornithine transport via diffusion, encoded by WP_076350238.1.
- Ornithine [cytosol] + Putrescine [extracellular space] ⇌ Putrescine [cytosol] + Ornithine [extracellular space]. Putrescine/ornithine antiporter, encoded by WP_076345648.1.

Genes: WP_076343129.1, WP_076350188.1, WP_076350238.1, WP_083712711.1, WP_076351299.1, WP_076348296.1, WP_076348147.1, WP_076349524.1, WP_076349529.1, WP_076350448.1, WP_083712704.1, WP_076350292.1, WP_083712716.1, WP_076351324.1, WP_076347621.1, WP_076348079.1, WP_083713237.1, WP_076345648.1, WP_076344321.1, WP_076350501.1, WP_076343355.1

Subsystem: Transport, extracellular